Organism: Mus musculus
Source: Rat Genome Database disease ontology annotations
Evidence codes: ISO sequence orthology

Genes annotated directly (1):
- Slc25a16 (solute carrier family 25 (mitochondrial carrier, Graves disease autoantigen), member 16): ISO from ClinVar

Further genes annotated to more specific terms (19):
- Krt6a (keratin 6A)
- Col7a1 (collagen, type VII, alpha 1)
- Fzd6 (frizzled class receptor 6)
- Ntrk1 (neurotrophic tyrosine kinase, receptor, type 1)
- Srebf2 (sterol regulatory element binding factor 2)
- Krt17 (keratin 17)
- Rspo4 (R-spondin 4)
- Ep300 (E1A binding protein p300)
- Gjb6 (gap junction protein, beta 6)
- Arid1b (AT-rich interaction domain 1B)
- Gatad2b (GATA zinc finger domain containing 2B)
- Plcd1 (phospholipase C, delta 1)
- Tinf2 (Terf1 (TRF1)-interacting nuclear factor 2)
- Psat1 (phosphoserine aminotransferase 1)
- Sox9 (SRY (sex determining region Y)-box 9)
- Gnas (GNAS complex locus)
- Trp63 (transformation related protein 63)
- Ctsk (cathepsin K)
- Map3k7 (mitogen-activated protein kinase kinase kinase 7)

Disease: nonsyndromic congenital nail disorder
A nail disease that is characterized by underdevelopment of nails.
Identifier: DOID:0080683
Parent terms: is a physical disorder; is a Malformed Nails
Child terms with annotated genes: nonsyndromic congenital nail disorder 1 (1); nonsyndromic congenital nail disorder 3 (1); nonsyndromic congenital nail disorder 4 (4); nonsyndromic congenital nail disorder 8 (1); nonsyndromic congenital nail disorder 9 (13)
